Iron-sulfur cluster biosynthesis in Mycosarcoma maydis

Class: Cofactor biosynthesis. Proteins placed by automatic annotation (unreviewed entries).

Other members. Genes: UMAG_05632 (A0A0D1DR05)
